# nucleotide metabolism > phosphotransfer and pyrophosphatases

Organism: Eucalyptus grandis
Source: MapMan bin assignment (MapMan 3, Phytozome 201)

nucleotide metabolism > phosphotransfer and pyrophosphatases > adenylate kinase (8):
- EUGRSUZ_C00416
- EUGRSUZ_L02910
- LOC104417044 (adenylate kinase 4)
- LOC104426173 (adenylate kinase 4)
- LOC104426525 (adenylate kinase 1, chloroplastic)
- LOC104431233 (probable adenylate kinase 7, mitochondrial)
- LOC104449831 (adenylate kinase, chloroplastic)
- LOC104454175 (probable adenylate kinase 6, chloroplastic)

nucleotide metabolism > phosphotransfer and pyrophosphatases > guanylate kinase (2):
EUGRSUZ_B01158 LOC104445222

nucleotide metabolism > phosphotransfer and pyrophosphatases > uridylate kinase (8):
- EUGRSUZ_G00116
- EUGRSUZ_H04795
- XM_030638163.1
- LOC104449558 (UMP-CMP kinase)
- LOC104441324 (UMP-CMP kinase 3)
- LOC104418141 (uridylate kinase)
- EUGRSUZ_G00158
- LOC104419464 (UMP-CMP kinase 3)

nucleotide metabolism > phosphotransfer and pyrophosphatases > thymidylate kinase (1):
LOC104437112

nucleotide metabolism > phosphotransfer and pyrophosphatases > nucleoside diphosphate kinase (5):
LOC104450027 LOC104422974 LOC104441361 LOC104426190 EUGRSUZ_E00871

nucleotide metabolism > phosphotransfer and pyrophosphatases > misc (8):
- EUGRSUZ_G01119
- LOC104419721 (soluble inorganic pyrophosphatase PPA1)
- LOC104426494 (soluble inorganic pyrophosphatase 4)
- LOC104433419 (hypothetical protein)
- LOC104436363 (soluble inorganic pyrophosphatase 4)
- LOC104442403 (soluble inorganic pyrophosphatase 1)
- LOC104443325 (soluble inorganic pyrophosphatase 1)
- XM_030633294.1

Identifier: 23.4
Parent bin: nucleotide metabolism
Child terms with annotated genes: nucleotide metabolism > phosphotransfer and pyrophosphatases > adenylate kinase (8); nucleotide metabolism > phosphotransfer and pyrophosphatases > guanylate kinase (2); nucleotide metabolism > phosphotransfer and pyrophosphatases > uridylate kinase (8); nucleotide metabolism > phosphotransfer and pyrophosphatases > thymidylate kinase (1); nucleotide metabolism > phosphotransfer and pyrophosphatases > nucleoside diphosphate kinase (5); nucleotide metabolism > phosphotransfer and pyrophosphatases > misc (8)
